# O-Antigen repeat unit biosynthesis - Solidesulfovibrio magneticus
KEGG pathway dma00542
Organism: Solidesulfovibrio magneticus (Prokaryotes > Bacteria > Thermodesulfobacteriota > Solidesulfovibrio)
Derived from the reference map by orthology, which does not show that the pathway is active here.
Class: Metabolism > Glycan biosynthesis and metabolism

O-antigen is a repetitive glycan polymer synthesized as the most variable part in the lipopolysaccharide (LPS) biosynthesis (map00541). Structural diversity of O-antigen repeat units results from genetic diversity as summarized here for completely sequenced Escherichia coli genomes, many of which are for pathogenic strains.

Genes:
  DMR_04940: putative glycosyltransferase [K02851; EC 2.7.8.33, 2.7.8.35]
